# Non-homologous end-joining - Phyllobacterium sp. 628
KEGG pathway phyl03450
Organism: Phyllobacterium sp. 628 (Prokaryotes > Bacteria > Alphaproteobacteria > Phyllobacterium)
The steps and any description are KEGG's general ones. This genome's genes are matched to them by orthology.
Class: Genetic Information Processing > Replication and repair

Genes:
* ligD (HB779_21000): DNA ligase D [K01971; EC 6.5.1.1]
* HB779_20995: Ku protein [K10979]
